Phosphatidylethanolamine biosynthesis in Lutibaculum baratangense AMV1

Class: Phospholipid metabolism. Proteins placed by automatic annotation (unreviewed entries).

Sub-pathway: phosphatidylethanolamine from CDP-diacylglycerol
Step 2 of 2: phosphatidylserine decarboxylase (EC 4.1.1.65). Genes: psd (N177_4061, V4RC32)
  a 1,2-diacyl-sn-glycero-3-phospho-L-serine + H(+) = a 1,2-diacyl-sn-glycero-3-phosphoethanolamine + CO2 [RHEA:20828]
